Organism: Calamus simplicifolius
Source: MapMan bin assignment (PLAZA 5.0)

Regulatory protein (5):
CALSI_Maker00031856, CALSI_Maker00032388, CALSI_Maker00036260, CALSI_Maker00037612, CALSI_Maker00037766

MapMan bin: Vesicle trafficking > endocytic trafficking > endocytic recycling
Identifier: 22.4.4
Parent bin: Vesicle trafficking > endocytic trafficking
Child terms with annotated genes: Vesicle trafficking > endocytic trafficking > endocytic recycling > regulatory protein (EHD) (5)
